Pyridoxal 5'-phosphate salvage in Bacteroides xylanisolvens

Class: Cofactor metabolism. Proteins placed by automatic annotation (unreviewed entries).

Sub-pathway: pyridoxal 5'-phosphate from pyridoxine 5'-phosphate
Step 1 of 1: pyridoxal 5'-phosphate synthase (EC 1.4.3.5). Genes: pdxH (GA574_27090, A0A412JIW8)
  pyridoxine 5'-phosphate + O2 = pyridoxal 5'-phosphate + H2O2 [RHEA:15149]
  pyridoxamine 5'-phosphate + O2 + H2O = pyridoxal 5'-phosphate + H2O2 + NH4(+) [RHEA:15817]
